EMBL GEMs Woeseia oceani XK5: Lipids
Organism: Woeseia oceani XK5
4 reactions and 2 genes.
The model file names no subsystems; reactions are grouped by the subsystem or pathway that their identifiers have in BiGG, VMH, KEGG or MetaCyc, so a group may be only a fragment of its pathway.

1. Acetyl CoA C acyltransferase  decanoyl CoA (ACACT5r_1), EC 2.3.1.16
   Acetyl-CoA + Decanoyl CoA ⇌ 3-Oxododecanoyl-CoA + CoA  (cytosol)

2. Acetyl CoA C acyltransferase  dodecanoyl CoA (ACACT6r_1)
   Acetyl-CoA + Dodecanoyl CoA n C120CoA ⇌ 3-Oxotetradecanoyl-CoA + CoA  (cytosol)

3. Acyl CoA dehydrogenase  decanoyl CoA (ACOAD4_1), EC 1.1.1, 1.3.99.3
   NAD+ + Decanoyl CoA ⇌ Trans-Dec-2-enoyl-CoA + H+ + NADH  (cytosol)
   Genes: WP_068615743.1 or WP_068616434.1

4. Acyl CoA dehydrogenase  dodecanoyl CoA (ACOAD5_1)
   NAD+ + Dodecanoyl CoA n C120CoA ⇌ H+ + NADH + Trans Dodec 2 enoyl CoA  (cytosol)
   Genes: WP_068615743.1 or WP_068616434.1